Molybdopterin biosynthesis in Thermosphaera chiliense

Class: Cofactor biosynthesis. Proteins placed by automatic annotation (unreviewed entries).

Member: cyclic pyranopterin monophosphate synthase (EC 4.6.1.17). Genes: moaC (IMZ38_04580, A0A7M1UNZ1)
  (8S)-3',8-cyclo-7,8-dihydroguanosine 5'-triphosphate = cyclic pyranopterin phosphate + diphosphate [RHEA:49580]
Other members. Genes: IMZ38_05220 (A0A7M1UPA6), IMZ38_05930 (A0A7M1URM2)
